Polypeptide chain elongation in Acidocella aminolytica 101 = DSM 11237

Class: Protein biosynthesis. Proteins placed by automatic annotation (unreviewed entries).

Other members. Genes: efp (Aam_006_002, A0A0D6PBW3)
